Nucleotide Salvage Pathway in Actinobaculum suis DSM 20639
Subsystem of EMBL GEMs Actinobaculum suis DSM 20639, a genome-scale metabolic model of Actinobaculum suis DSM 20639. It holds 62 reactions and 36 genes.
The model file names no subsystems; reactions are grouped by the subsystem or pathway that their identifiers have in BiGG, VMH, KEGG or MetaCyc, so a group may be only a fragment of its pathway.

- Adenosine + H+ + H2O -> Inosine + Ammonium in the cytosol. Adenosine deaminase (EC 3.5.4.4), encoded by WP_074661410.1 or WP_074662129.1.
- H2O + Inosine -> Hypoxanthine + D-Ribose in the cytosol. Inosine hydrolase (EC 3.2.2.8), no gene assigned.
- Hypoxanthine + 5-Phospho-alpha-D-ribose 1-diphosphate -> IMP + Diphosphate in the cytosol. Hypoxanthine phosphoribosyltransferase (Hypoxanthine) (EC 2.4.2.8), encoded by WP_049620312.1.
- Inosine + Phosphate <-> Hypoxanthine + Alpha-D-Ribose 1-phosphate in the cytosol. Purine-nucleoside phosphorylase (Inosine) (EC 2.4.2.15), no gene assigned.
- Deoxyinosine + Phosphate <-> 2-Deoxy-D-ribose 1-phosphate + Hypoxanthine in the cytosol. Purine-nucleoside phosphorylase (Deoxyinosine) (EC 2.4.2.4), no gene assigned.
- Deoxyuridine + Phosphate <-> 2-Deoxy-D-ribose 1-phosphate + Uracil in the cytosol. Deoxyuridine phosphorylase (EC 2.4.2.4), encoded by WP_065414641.1.
- Deoxyadenosine + Phosphate <-> 2-Deoxy-D-ribose 1-phosphate + Adenine in the cytosol. Purine-nucleoside phosphorylase (Deoxyadenosine) (EC 2.4.2.1), encoded by WP_065414641.1.
- Phosphate + Thymidine <-> 2-Deoxy-D-ribose 1-phosphate + Thymine in the cytosol. Thymidine phosphorylase (EC 2.4.2.4), encoded by WP_074660710.1.
- Adenine + H+ + H2O -> Hypoxanthine + Ammonium in the cytosol. Adenine deaminase (EC 3.5.4.2), encoded by WP_074662901.1.
- Adenine + 5-Phospho-alpha-D-ribose 1-diphosphate -> AMP + Diphosphate in the cytosol. Adenine phosphoribosyltransferase (EC 2.4.2.8), encoded by WP_065415104.1.
- Adenosine + Phosphate <-> Adenine + Alpha-D-Ribose 1-phosphate in the cytosol. Purine-nucleoside phosphorylase (Adenosine) (EC 2.4.2.1), encoded by WP_065414641.1.
- 5-Phospho-alpha-D-ribose 1-diphosphate + Uracil -> Diphosphate + UMP in the cytosol. Uracil phosphoribosyltransferase (EC 2.4.2.9), encoded by WP_074661006.1.
- ATP + UMP <-> ADP + UDP in the cytosol. UMP kinase (EC 2.7.4.4), encoded by WP_049618753.1 or WP_074662452.1 or WP_083330063.1.
- AMP + ATP <-> 2 ADP in the cytosol. Adenylate kinase (EC 2.7.4.3), encoded by WP_074661371.1.
- AMP + GTP <-> ADP + GDP in the cytosol. Adentylate kinase (GTP) (EC 2.7.4.4), encoded by WP_074661371.1.
- Adenosine + ATP -> ADP + AMP + H+ in the cytosol. Adenosine kinase (EC 2.7.1.74), encoded by WP_074661371.1 or WP_074662744.1.
- ATP + H+ + H2O -> ITP + Ammonium in the cytosol. ATP amine hydrolysis (spontaneous) (EC 3.5.4.18), spontaneous (no gene).
- AMP + ITP <-> ADP + IDP in the cytosol. Adentylate kinase (ITP), encoded by WP_074661371.1.
- H2O + ITP -> H+ + IDP + Phosphate in the cytosol. Nucleoside-triphosphatase (ITP) (EC 3.6.1.5), encoded by WP_074662378.1.
- H2O + ITP -> H+ + IMP + Diphosphate in the cytosol. Nucleoside triphosphate pyrophosphorylase (itp) (EC 3.6.1.8), encoded by WP_074662895.1.
- Cytosine + H+ + H2O -> Ammonium + Uracil in the cytosol. Cytosine deaminase (EC 3.5.4.1), encoded by WP_074661166.1 or WP_083330162.1.
- Cytidine + H+ + H2O -> Ammonium + Uridine in the cytosol. Cytidine deaminase (EC 3.5.4.5), encoded by WP_074660702.1.
- ATP + CMP <-> ADP + CDP in the cytosol. Cytidylate kinase (CMP) (EC 2.7.4.25), encoded by WP_074662452.1 or WP_083330063.1.
- ATP + CDP <-> ADP + CTP in the cytosol. Nucleoside-diphosphate kinase (ATP:CDP) (EC 2.7.4.6), encoded by WP_049618772.1.
- CTP + H2O -> CDP + H+ + Phosphate in the cytosol. Nucleoside-triphosphatase (CTP) (EC 3.6.1.5), encoded by WP_074662378.1.
- CDP + Reduced thioredoxin -> DCDP + H2O + Oxidized thioredoxin in the cytosol. Ribonucleoside-diphosphate reductase (CDP) (EC 1.17.4.1), encoded by WP_074663374.1 or (WP_049619639.1 and WP_074661151.1).
- ATP + DCMP <-> ADP + DCDP in the cytosol. Cytidylate kinase (dCMP) (EC 2.7.4.25), encoded by WP_083330063.1.
- ATP + DCDP <-> ADP + DCTP in the cytosol. Nucleoside-diphosphate kinase (ATP:dCDP) (EC 2.7.4.6), encoded by WP_049618772.1.
- DCTP + H+ + H2O -> DUTP + Ammonium in the cytosol. DCTP deaminase (EC 3.5.4.13), encoded by WP_049620042.1.
- ATP + DUDP <-> ADP + DUTP in the cytosol. Nucleoside-diphosphate kinase (ATP:dUDP) (EC 2.7.4.6), encoded by WP_049618772.1.
- DCTP + H2O -> DCMP + H+ + Diphosphate in the cytosol. Nucleoside triphosphate pyrophosphorylase (dctp) (EC 3.6.1.65), encoded by WP_074662791.1 or WP_083330149.1.
- CTP + H2O -> CMP + H+ + Diphosphate in the cytosol. Nucleoside triphosphate pyrophosphorylase (ctp) (EC 3.6.1.8), encoded by WP_074662791.1 or WP_083330149.1.
- CTP + Reduced thioredoxin -> DCTP + H2O + Oxidized thioredoxin in the cytosol. Ribonucleoside triphosphate reductase  CTP (EC 1.17.4.2), encoded by WP_074663073.1.
- Deoxyadenosine + H+ + H2O -> Deoxyinosine + Ammonium in the cytosol. Deoxyadenosine deaminase (EC 3.5.4.4), encoded by WP_074661410.1 or WP_074662129.1.
- ATP + DAMP <-> ADP + DADP in the cytosol. Deoxyadenylate kinase (EC 2.7.4.3), encoded by WP_074661371.1 or WP_083329984.1.
- ATP + DADP <-> ADP + DATP in the cytosol. Nucleoside-diphosphate kinase (ATP:dADP) (EC 2.7.4.6), encoded by WP_049618772.1.
- ATP + DGMP <-> ADP + DGDP in the cytosol. Deoxyguanylate kinase (dGMP:ATP) (EC 2.7.4.8), encoded by WP_065415320.1.
- ATP + DGDP <-> ADP + DGTP in the cytosol. Nucleoside-diphosphate kinase (ATP:dGDP) (EC 2.7.4.6), encoded by WP_049618772.1.
- DGTP + H2O -> Deoxyguanosine + Inorganic triphosphate in the cytosol. Nucleoside triphosphate tripolyhydrolase (EC 3.1.5.1), encoded by WP_083329968.1.
- ATP + Deoxyuridine -> ADP + DUMP + H+ in the cytosol. Deoxyuridine kinase (ATP:Deoxyuridine) (EC 2.7.1.21), encoded by WP_074661702.1.
- DUMP + 5,10-Methylenetetrahydrofolate -> 7,8-Dihydrofolate + DTMP in the cytosol. Thymidylate synthase (EC 2.1.1.45), encoded by WP_074662799.1 or WP_074663044.1.
- ATP + DTMP <-> ADP + DTDP in the cytosol. DTMP kinase (EC 2.7.4.9), encoded by WP_083330097.1.
- ATP + DTDP <-> ADP + DTTP in the cytosol. Nucleoside-diphosphate kinase (ATP:dTDP) (EC 2.7.4.6), encoded by WP_049618772.1.
- ATP + DUMP <-> ADP + DUDP in the cytosol. Uridylate kinase (dUMP) (EC 2.7.4.9), encoded by WP_083330063.1.
- GTP + 2 H2O -> GMP + 2 H+ + 2 Phosphate in the cytosol. GTP diphosphohydrolase (EC 3.6.1.5), encoded by WP_074661822.1.
- ATP + GMP <-> ADP + GDP in the cytosol. Guanylate kinase (GMP:ATP) (EC 2.7.4.8), encoded by WP_065415320.1.
- GTP + H+ + H2O -> Ammonium + XTP in the cytosol. GTP amine hydrolysis (spontaneous), spontaneous (no gene).
- H2O + XTP -> H+ + Diphosphate + Xanthosine 5'-phosphate in the cytosol. Nucleoside triphosphate pyrophosphorylase (xtp) (EC 3.6.1.66), encoded by WP_074662895.1.
- Guanine + 5-Phospho-alpha-D-ribose 1-diphosphate -> GMP + Diphosphate in the cytosol. Guanine phosphoribosyltransferase (EC 2.4.2.8), encoded by WP_049620312.1 or WP_065415104.1.
- ATP + GDP <-> ADP + GTP in the cytosol. Nucleoside-diphosphate kinase (ATP:GDP) (EC 2.7.4.6), encoded by WP_049618772.1.
- ATP + UDP <-> ADP + UTP in the cytosol. Nucleoside-diphosphate kinase (ATP:UDP) (EC 2.7.4.6), encoded by WP_049618772.1.
- Reduced thioredoxin + UTP -> DUTP + H2O + Oxidized thioredoxin in the cytosol. Ribonucleoside triphosphate reductase  UTP (EC 1.17.4.2), encoded by WP_074663073.1.
- ATP + H+ + Nicotinate D-ribonucleotide <-> Deamino-NAD+ + Diphosphate in the cytosol. Nicotinate-nucleotide adenylyltransferase (EC 2.7.7.18), encoded by WP_082160005.1.
- H2O + UMP -> Phosphate + Uridine in the periplasm. 5'-nucleotidase (UMP) (EC 3.1.3.5), encoded by WP_074661328.1.
- GTP + H2O -> GDP + H+ + Phosphate in the cytosol. Nucleoside-triphosphatase (GTP) (EC 3.6.5.6), encoded by WP_074662378.1.
- GTP + H2O -> Guanosine + Inorganic triphosphate in the cytosol. Nucleoside triphosphate tripolyhydrolase, encoded by WP_083329968.1.
- ADP + Reduced thioredoxin -> DADP + H2O + Oxidized thioredoxin in the cytosol. Ribonucleoside-diphosphate reductase (ADP) (EC 1.17.4.1), encoded by WP_074663374.1.
- GDP + Reduced thioredoxin -> DGDP + H2O + Oxidized thioredoxin in the cytosol. Ribonucleoside-diphosphate reductase (GDP) (EC 1.17.4.1), encoded by WP_074663374.1 or (WP_049619639.1 and WP_074661151.1).
- Reduced thioredoxin + UDP -> DUDP + H2O + Oxidized thioredoxin in the cytosol. Ribonucleoside-diphosphate reductase (UDP) (EC 1.17.4.1), encoded by WP_074663374.1.
- ATP + Reduced thioredoxin -> DATP + H2O + Oxidized thioredoxin in the cytosol. Ribonucleoside triphosphate reductase  ATP (EC 1.17.4.2), encoded by WP_074663073.1.
- GTP + Reduced thioredoxin -> DGTP + H2O + Oxidized thioredoxin in the cytosol. Ribonucleoside triphosphate reductase  GTP (EC 1.17.4.2), encoded by WP_074663073.1.
- ATP + Thymidine -> ADP + DTMP + H+ in the cytosol. Thymidine kinase (ATP:thymidine) (EC 2.7.1.21), encoded by WP_074661702.1.

Genes: WP_074661410.1, WP_074662129.1, WP_074662901.1, WP_074661371.1, WP_074662744.1, WP_065415104.1, WP_074661166.1, WP_083330162.1, WP_074660702.1, WP_074662452.1, WP_083330063.1, WP_083329984.1, WP_049620042.1, WP_065415320.1, WP_083330097.1, WP_074661702.1, WP_065414641.1, WP_074661822.1, WP_049620312.1, WP_049618772.1, WP_082160005.1, WP_074661328.1, WP_074662378.1, WP_074662895.1, WP_074662791.1, WP_083330149.1, WP_083329968.1, WP_074663374.1, WP_049619639.1, WP_074661151.1, WP_074663073.1, WP_074660710.1, WP_074662799.1, WP_074663044.1, WP_049618753.1, WP_074661006.1